# MEASLES

Organism: Gossypium arboreum
Source: PlantGSEA

ko05162 Measles

Genes (2):
Cotton_A_13043, Cotton_A_01427
